Organism: Leptothrix ochracea L12. Proteins placed by automatic annotation (unreviewed entries).

Sub-pathway: (S)-tetrahydrodipicolinate from L-aspartate
Step 3 of 4: 4-hydroxy-tetrahydrodipicolinate synthase (EC 4.3.3.7). Genes: dapA (LepocDRAFT_00002430, I4Z5M0)
  L-aspartate 4-semialdehyde + pyruvate = (2S,4S)-4-hydroxy-2,3,4,5-tetrahydrodipicolinate + H2O + H(+) [RHEA:34171]
Step 4 of 4: 4-hydroxy-tetrahydrodipicolinate reductase (EC 1.17.1.8). Genes: dapB (LepocDRAFT_00005080, I4Z6C5)
  (S)-2,3,4,5-tetrahydrodipicolinate + NAD(+) + H2O = (2S,4S)-4-hydroxy-2,3,4,5-tetrahydrodipicolinate + NADH + H(+) [RHEA:35323]
  (S)-2,3,4,5-tetrahydrodipicolinate + NADP(+) + H2O = (2S,4S)-4-hydroxy-2,3,4,5-tetrahydrodipicolinate + NADPH + H(+) [RHEA:35331]

Pathway: L-lysine biosynthesis via DAP pathway (amino-acid biosynthesis) in Leptothrix ochracea L12.
